AGORA2 Intestinimonas butyriciproducens AF211: Exchange/demand reaction
Organism: Intestinimonas butyriciproducens AF211
108 reactions and 115 genes.
Reactions are grouped by the subsystem they have in other AGORA2 strains.

- ATP + H2O => ADP + H+ + phosphate in the cytoplasm. Demand for ATP, Cytosolic, no gene assigned.
- => DNA replication in the cytoplasm. DNA replication, encoded by (IB211_RS09320 or IB211_RS00550) and IB211_RS07615 and unknown gene and IB211_RS07485 and (IB211_RS09040 or IB211_RS01875) and (IB211_RS13560 or IB211_RS13035 or IB211_RS09170) and IB211_RS10335 and unknown gene and IB211_RS05000 and IB211_RS00040 and unknown gene and (IB211_RS13185 or IB211_RS13105) and (IB211_RS08485 or IB211_RS04385) and IB211_RS00010 and IB211_RS15920 and IB211_RS08345 and IB211_RS00005 and IB211_RS04065 and IB211_RS07490 and IB211_RS10370 and (IB211_RS07250 or IB211_RS06680) and (IB211_RS00510 or IB211_RS07760) and (IB211_RS05015 or IB211_RS00030).
- => Protein biosynthesis in the cytoplasm. Protein biosynthesis, encoded by IB211_RS06610 and IB211_RS13555 and IB211_RS03670 and IB211_RS06945 and IB211_RS15950 and (IB211_RS15910 or IB211_RS06595) and IB211_RS13885 and IB211_RS12540 and IB211_RS10635 and IB211_RS14270 and IB211_RS05495 and IB211_RS01075 and IB211_RS04310 and IB211_RS15205 and IB211_RS14310 and IB211_RS14240 and IB211_RS09620 and IB211_RS14230 and (IB211_RS12190 or IB211_RS06605 or IB211_RS12180) and IB211_RS09925 and IB211_RS14330 and IB211_RS08070 and IB211_RS05435 and IB211_RS14195 and IB211_RS07345 and IB211_RS04315 and IB211_RS14295 and IB211_RS14185 and IB211_RS14255 and IB211_RS14275 and IB211_RS14190 and IB211_RS09955 and IB211_RS14260 and IB211_RS00900 and IB211_RS14320 and IB211_RS09950 and IB211_RS07625 and IB211_RS14200 and IB211_RS07380 and IB211_RS13565 and IB211_RS14290 and IB211_RS13015 and unknown gene and IB211_RS15215 and IB211_RS15095 and IB211_RS10395 and IB211_RS14280 and IB211_RS14245 and IB211_RS14235 and IB211_RS15905 and IB211_RS14325 and IB211_RS14305 and IB211_RS09945 and IB211_RS14250 and IB211_RS10480 and IB211_RS10475 and IB211_RS07915 and IB211_RS15105 and IB211_RS09745 and IB211_RS09615 and unknown gene and IB211_RS03665 and IB211_RS00865 and IB211_RS10275 and IB211_RS00085 and IB211_RS14300 and IB211_RS15870 and IB211_RS14285 and IB211_RS14315 and IB211_RS06600 and IB211_RS07205 and IB211_RS14265 and unknown gene and IB211_RS14175 and IB211_RS04040 and IB211_RS09345 and IB211_RS09750.
- => RNA transcription in the cytoplasm. RNA transcription, encoded by IB211_RS10350 and IB211_RS10590 and IB211_RS10595 and IB211_RS14180 and IB211_RS15945 and IB211_RS09315 and unknown gene and IB211_RS04180 and unknown gene and IB211_RS06930 and IB211_RS02635 and unknown genes.
Boundary reactions, cytoplasm, leaves the system: 4-Hydroxy-benzyl alcohol; 5-deoxyribose.
Boundary reactions, cytoplasm, both ways: 4,5-dihydroxy-2,3-pentanedione; Produced biomass; Peptidoglycan polymer (n-1 subunits).
Boundary reactions, extracellular, both ways: meso-2,6-Diaminoheptanedioate; (3,4-dihydroxyphenyl)acetate; 3-Hydroxyphenylacetate; Acetate; Acetoacetate; Acetaldehyde; Adenosylcobalamin; L-alanine; L-alanyl-L-aspartate; L-alanyl-L-glutamine; L-alanyl-L-glutamate; L-alanylglycine; L-alanyl-L-histidine; L-alanyl-L-leucine; L-alanyl-L-threonine; L-arabinose; L-arginine; L-aspartate; (R)-3-hydroxybutyrate; Biotin; Butyrate; calcium(2+); Cob(I)alamin; Cob(II)alamin; Cadmium; L-cysteinylglycine; Chloride; Carbon dioxide; Co2+; chromate; Cu2+; Dextran 40, 1,6-alpha-D-Glucan; Ethanolamine; Ethanol; Fe2+; Fe3+; Folate; Formate; Fumarate; D-Galactose; D-glucose; L-glutamine; Glycyl-L-asparagine; Glycyl-L-aspartate; Glycerol 3-phosphate; Gly-Cys; Glycyl-L-glutamine; Glycyl-L-glutamate; Glycylleucine; Glycyl-L-methionine; Glycylphenylalanine; Glycylproline; Glycyl-L-tyrosine; proton; Water; Hg2+; L-isoleucine; Inosine; potassium; L-lactate; L-leucine; L-lysine; Maltose; Maltohexaose; maltotriose; D-Methionine; L-methionine; L-methionyl-L-alanine; L-methionine-R-sulfoxide; L-Methionine Sulfoxide; magnesium; Mn2+; Menaquinone 7; Sodium; Nicotinate; Ammonium; Nitrate; O2; octadecanoate (n-C18:0); Ornithine; Lead; Protoheme; hydrogenphosphate; (R)-Pantothenate; Diphosphate; Putrescine; Riboflavin; L-serine; Siroheme; sulfate; Spermidine; Succinate; Taurine; Thiamin; L-tyrosine; uracil; L-valine; Xanthine; Zinc.